Organism: Clupea harengus. Proteins placed by automatic annotation (unreviewed entries).

Sub-pathway: acetoacetyl-CoA from succinyl-CoA
Step 1 of 1: 3-oxoacid CoA-transferase (EC 2.8.3.5). Genes: oxct1a (A0A6P3VMR9), LOC105913035 (A0A6P3WFV1)
  a 3-oxo acid + succinyl-CoA = a 3-oxoacyl-CoA + succinate [RHEA:24564]
  acetoacetate + succinyl-CoA = acetoacetyl-CoA + succinate [RHEA:25480]

Pathway: succinyl-CoA degradation (ketone metabolism) in Clupea harengus.
